Methylglyoxal Metabolism in Pedobacter glucosidilyticus DSM 23534
Subsystem of EMBL GEMs Pedobacter glucosidilyticus DSM 23534, a genome-scale metabolic model of Pedobacter glucosidilyticus DSM 23534. It holds 3 reactions and 3 genes.
The model file names no subsystems; reactions are grouped by the subsystem or pathway that their identifiers have in BiGG, VMH, KEGG or MetaCyc, so a group may be only a fragment of its pathway.

reaction | equation | compartment | EC | gene rule | PMID
Hydroxyacylglutathione hydrolase | H2O + (R)-S-Lactoylglutathione -> Reduced glutathione + H+ + D-Lactate | cytosol | 3.1.2.6 | WP_026903906.1 | -
Methylglyoxal synthase | Dihydroxyacetone phosphate -> Methylglyoxal + Phosphate | cytosol | 4.2.3.3 | WP_026903074.1 (can also be spontaneous) | -
Aldose reductase (methylglyoxal) | H+ + Methylglyoxal + NADPH -> Acetol + NADP+ | cytosol | 1.1.1.- | WP_026904547.1 | -

Genes: WP_026904547.1, WP_026903906.1, WP_026903074.1